# Polyketide sugar unit biosynthesis - Corynebacterium fournieri
KEGG pathway cfou00523
Organism: Corynebacterium fournieri (Prokaryotes > Bacteria > Actinomycetota > Corynebacterium)
Derived from the reference map by orthology, which does not show that the pathway is active here.
Class: Metabolism > Metabolism of terpenoids and polyketides

## dTDP-L-Rha biosynthesis, Glc-1P => dTDP-L-Rha (module M00793, complete in this genome)
1) D-Glucose 1-phosphate => dTDP-glucose. dTTP + D-Glucose 1-phosphate <=> Diphosphate + dTDP-glucose (R02328, EC 2.7.7.24). Catalysed by glucose-1-phosphate thymidylyltransferase: rmlA (CFOUR_00925).
2) dTDP-glucose => dTDP-4-oxo-6-deoxy-D-glucose. dTDP-glucose <=> dTDP-4-oxo-6-deoxy-D-glucose + H2O (R06513, EC 4.2.1.46). Catalysed by dTDP-glucose 4,6-dehydratase: rmlB (CFOUR_00935).
3) dTDP-4-oxo-6-deoxy-D-glucose <=> dTDP-4-dehydro-beta-L-rhamnose (R06514, EC 5.1.3.13). Catalysed by dTDP-4-dehydrorhamnose 3,5-epimerase/reductase: rmlD (CFOUR_00930).
4) dTDP-4-dehydro-beta-L-rhamnose => dTDP-L-rhamnose. dTDP-L-rhamnose + NADP+ <=> dTDP-4-dehydro-beta-L-rhamnose + NADPH + H+ (R02777, EC 1.1.1.133). Catalysed by dTDP-4-dehydrorhamnose 3,5-epimerase/reductase: rmlD.

## Compounds on the reference map, across all species
D-Glucose 1-phosphate; dTDP-4-dehydro-beta-L-rhamnose; dTDP-glucose; dTDP-6-deoxy-beta-L-talose; dTDP-L-rhamnose; dTDP-4-amino-4,6-dideoxy-D-glucose; dTDP-D-glucuronate; dTDP-3,4-dioxo-2,6-dideoxy-D-glucose; dTDP-D-fucose; dTDP-4-dimethylamino-4,6-dideoxy-5-C-methyl-D-allose; dTDP-4-oxo-5-C-methyl-L-rhamnose; dTDP-4-amino-4,6-dideoxy-5-C-methyl-D-allose; dTDP-4-oxo-6-deoxy-D-glucose; dTDP-3-oxo-6-deoxy-D-glucose; dTDP-3-oxo-4,6-dideoxy-D-glucose; dTDP-3-amino-3,4,6-trideoxy-D-glucose; dTDP-D-desosamine; dTDP-6-deoxy-D-allose; dTDP-3-methyl-4-oxo-2,6-dideoxy-L-allose; dTDP-L-mycarose; Maltol; dTDP-L-megosamine; dTDP-L-olivose; dTDP-L-oleandrose; dTDP-4-oxo-2,6-dideoxy-D-glucose; dTDP-3-amino-3,6-dideoxy-D-glucose; dTDP-4-oxo-6-deoxy-D-allose; dTDP-4-oxo-2,6-dideoxy-L-mannose; dTDP-4-oxo-2,6-dideoxy-D-allose; dTDP-D-mycaminose; dTDP-3-amino-2,3,6-trideoxy-4-keto-D-glucose; dTDP-5-dimethyl-L-lyxose; dTDP-3-oxo-2,6-dideoxy-D-glucose; dTDP-2,6-dideoxy-D-kanosamine; dTDP-D-angolosamine; dTDP-4-oxo-2,3,6-trideoxy-D-glucose; dTDP-4-amino-2,3,4,6-tetradeoxy-D-glucose; dTDP-D-forosamine; dTDP-3-methyl-4-oxo-2,6-dideoxy-D-glucose; dTDP-3-amino-3,6-dideoxy-alpha-D-galactopyranose; dTDP-3-dimethylamino-3,6-dideoxy-alpha-D-galactopyranose; dTDP-3-dehydro-6-deoxy-alpha-D-galactopyranose; dTDP-3-acetamido-3,6-dideoxy-alpha-D-galactopyranose; dTDP-alpha-D-fucofuranose; dTDP-3-O-methyl-4-oxo-2,6-dideoxy-L-mannose; dTDP-3-N,N-dimethylamino-2,3,6-trideoxy-4-keto-D-glucose; dTDP-3-N,N-dimethylamino-4-oxo-2,3,6-trideoxy-L-allose; dTDP-4-hydroxyamino-4,6-dideoxy-alpha-D-glucose; dTDP-4-deoxy-4-thio-alpha-D-digitoxose; dTDP-3-O-methyl-beta-L-rhamnose; dTDP-4-oxo-alpha-D-xylose; dTDP-4-oxo-2-deoxy-alpha-D-pentos-2-ene; dTDP-4-oxo-2-deoxy-beta-L-xylose; dTDP-4-amino-2,4-dideoxy-beta-L-xylose; dTDP-4-methylamino-2,4-dideoxy-beta-L-xylose; dTDP-4-ethylamino-3-O-methyl-2,4-dideoxy-L-threo-pentopyranose; dTDP-3-methyl-4-oxo-alpha-D-ribopyranose; dTDP-madurosamine

## Modules complete in this genome
* dTDP-L-Rha biosynthesis, Glc-1P => dTDP-L-Rha (M00793)

## Related pathways
* Novobiocin biosynthesis; Amino sugar and nucleotide sugar metabolism; Streptomycin biosynthesis
